Central Metabolism in Sedimenticola selenatireducens DSM 17993
Subsystem of EMBL GEMs Sedimenticola selenatireducens DSM 17993, a genome-scale metabolic model of Sedimenticola selenatireducens DSM 17993. It holds 5 reactions and 7 genes.
The model file names no subsystems; reactions are grouped by the subsystem or pathway that their identifiers have in BiGG, VMH, KEGG or MetaCyc, so a group may be only a fragment of its pathway.

- FAD + Glycerol 3-phosphate → Dihydroxyacetone phosphate + FADH2 in the cytosol. Glycerol-3-phosphate dehydrogenase (FAD) (EC 1.1.99.5), encoded by WP_084609815.1.
- H+ + NADPH + Succinic semialdehyde ⇌ Gamma-hydroxybutyrate + NADP+ in the cytosol. Gamma-hydroxybutyrate dehydrogenase (NADPH) (EC 1.1.1.-, 1.1.1.), encoded by WP_029134117.1.
- Myo-Inositol + NAD+ → H+ + NADH + 2-Inosose in the cytosol. Inositol 2-dehydrogenase (EC 1.1.1.18), encoded by WP_029131681.1.
- CoA + Pyruvate + Ferredoxin (oxidized form 4:2) → Acetyl-CoA + CO2 + H+ + Ferredoxin (reduced form 4:2) in the cytosol. Pyruvate synthase, encoded by WP_029132012.1.
- CO2 + H2O + D-Ribulose 1,5-bisphosphate → 2 3-Phospho-D-glycerate + 2 H+ in the cytosol. Ribulose-bisphosphate carboxylase (EC 4.1.1.39), encoded by WP_029132057.1 or (WP_029133840.1 and WP_029133841.1).

Genes: WP_084609815.1, WP_029134117.1, WP_029131681.1, WP_029132012.1, WP_029132057.1, WP_029133840.1, WP_029133841.1